Hexose metabolism in Fistulifera solaris

Class: Carbohydrate metabolism. Proteins placed by automatic annotation (unreviewed entries).

Member: aldose 1-epimerase (EC 5.1.3.3). Genes: FisN_23Hh010 (A0A1Z5KND5)
  alpha-D-glucose = beta-D-glucose [RHEA:10264]
